Glycerophospholipid metabolism - Ancylobacter pratisalsi
KEGG pathway apra00564
Organism: Ancylobacter pratisalsi (Prokaryotes > Bacteria > Alphaproteobacteria > Ancylobacter)
Projected from a reference pathway through KEGG orthologs, so not all of it need apply to this organism.
Class: Metabolism > Lipid metabolism

## Phosphatidylcholine (PC) biosynthesis, PE => PC (module M00091, complete in this genome)
Step 1: Phosphatidylethanolamine => Phosphatidyl-N-methylethanolamine. S-Adenosyl-L-methionine + Phosphatidylethanolamine <=> S-Adenosyl-L-homocysteine + Phosphatidyl-N-methylethanolamine (R02056, EC 2.1.1.17). Catalysed by phosphatidylethanolamine/phosphatidyl-N-methylethanolamine N-methyltransferase: G3A50_03075, G3A50_09015.
Step 2: Phosphatidyl-N-methylethanolamine => Phosphatidyl-N-dimethylethanolamine. S-Adenosyl-L-methionine + Phosphatidyl-N-methylethanolamine <=> S-Adenosyl-L-homocysteine + Phosphatidyl-N-dimethylethanolamine (R03424, EC 2.1.1.71). Catalysed by phosphatidylethanolamine/phosphatidyl-N-methylethanolamine N-methyltransferase: G3A50_03075, G3A50_09015.
Step 3: Phosphatidyl-N-dimethylethanolamine => Phosphatidylcholine. S-Adenosyl-L-methionine + Phosphatidyl-N-dimethylethanolamine <=> S-Adenosyl-L-homocysteine + Phosphatidylcholine (R01320, EC 2.1.1.71). Catalysed by phosphatidylethanolamine/phosphatidyl-N-methylethanolamine N-methyltransferase: G3A50_03075, G3A50_09015.

## Phosphatidylethanolamine (PE) biosynthesis, PA => PS => PE (module M00093, complete in this genome)
Step 1: Phosphatidate => CDP-diacylglycerol. CTP + Phosphatidate <=> Diphosphate + CDP-diacylglycerol (R01799, EC 2.7.7.41). Catalysed by phosphatidate cytidylyltransferase: G3A50_19670.
Step 2: CDP-diacylglycerol => Phosphatidylserine. CDP-diacylglycerol + L-Serine <=> CMP + Phosphatidylserine (R01800, EC 2.7.8.8). Catalysed by CDP-diacylglycerol---serine O-phosphatidyltransferase: pssA (G3A50_04200).
Step 3: Phosphatidylserine => Phosphatidylethanolamine. Phosphatidylserine <=> Phosphatidylethanolamine + CO2 (R02055, EC 4.1.1.65). Catalysed by phosphatidylserine decarboxylase: G3A50_04205.

## Further reactions
Phosphatidylcholine => Phosphatidate. Phosphatidylcholine + H2O <=> Phosphatidate + Choline (R01310, EC 3.1.4.4). Catalysed by phospholipase D1/2: G3A50_08805.
sn-Glycerol 3-phosphate <=> Glycerone phosphate. sn-Glycerol 3-phosphate + NAD+ <=> Glycerone phosphate + NADH + H+ (R00842, EC 1.1.1.94). Catalysed by glycerol-3-phosphate dehydrogenase (NAD(P)+): G3A50_05735, G3A50_05960.
1-Acyl-sn-glycerol 3-phosphate => Phosphatidate. Phosphatidate + CoA <=> 1-Acyl-sn-glycerol 3-phosphate + Acyl-CoA (R02241, EC 2.3.1.51). Catalysed by 1-acyl-sn-glycerol-3-phosphate acyltransferase: G3A50_15460.
sn-Glycerol 3-phosphate <=> Glycerone phosphate. sn-Glycerol 3-phosphate + NADP+ <=> Glycerone phosphate + NADPH + H+ (R00844, EC 1.1.1.94). Catalysed by glycerol-3-phosphate dehydrogenase (NAD(P)+): G3A50_05735, G3A50_05960.
sn-Glycerol 3-phosphate <=> Glycerone phosphate. sn-Glycerol 3-phosphate + FAD <=> Glycerone phosphate + FADH2 (R00848, EC 1.1.5.3). Catalysed by glycerol-3-phosphate dehydrogenase: G3A50_07145, glpD (G3A50_10760).
sn-Glycerol 3-phosphate => 1-Acyl-sn-glycerol 3-phosphate. Acyl phosphate + sn-Glycerol 3-phosphate <=> 1-Acyl-sn-glycerol 3-phosphate + Orthophosphate (R12241, EC 2.3.1.275). Catalysed by acyl phosphate:glycerol-3-phosphate acyltransferase: plsY (G3A50_00285).
Phosphatidylethanolamine => Phosphatidate. Phosphatidylethanolamine + H2O <=> Ethanolamine + Phosphatidate (R02051, EC 3.1.4.4). Catalysed by phospholipase D1/2: G3A50_08805.
Ethanolamine <=> Acetaldehyde. Ethanolamine <=> Acetaldehyde + Ammonia (R00749, EC 4.3.1.7). Catalysed by ethanolamine ammonia-lyase large subunit: G3A50_21325; ethanolamine ammonia-lyase small subunit: G3A50_21320.
2-Acyl-sn-glycero-3-phosphoethanolamine => Phosphatidylethanolamine. Acyl-[acyl-carrier protein] + 2-Acyl-sn-glycero-3-phosphoethanolamine <=> Acyl-carrier protein + Phosphatidylethanolamine (R04864, EC 2.3.1.40). Catalysed by acyl-[acyl-carrier-protein]-phospholipid O-acyltransferase / long-chain-fatty-acid--[acyl-carrier-protein] ligase: G3A50_12410.
CDP-diacylglycerol => Phosphatidylglycerophosphate. CDP-diacylglycerol + sn-Glycerol 3-phosphate <=> CMP + Phosphatidylglycerophosphate (R01801, EC 2.7.8.5). Catalysed by CDP-diacylglycerol---glycerol-3-phosphate 3-phosphatidyltransferase: pgsA (G3A50_02830).
Phosphatidylglycerol => Cardiolipin. 2 Phosphatidylglycerol <=> Cardiolipin + Glycerol (R07390, EC 2.7.8.-). Catalysed by cardiolipin synthase A/B: G3A50_07860.
CDP-diacylglycerol => Phosphatidylcholine. CDP-diacylglycerol + Choline <=> CMP + Phosphatidylcholine (R05794, EC 2.7.8.24). Catalysed by phosphatidylcholine synthase: G3A50_20525.

## Other genes on the map
G3A50_05325: alpha/beta hydrolase [K01048; EC 3.1.1.5]

## Modules complete in this genome
Phosphatidylcholine (PC) biosynthesis, PE => PC (M00091)
Phosphatidylethanolamine (PE) biosynthesis, PA => PS => PE (M00093)
